Organism: Lactuca sativa
Source: MapMan bin assignment (PLAZA 5.0)

Genes assigned to this bin (1):
- Lsat_1_v5_gn_5_169660

MapMan bin: RNA biosynthesis > organelle machinery > RNA polymerase activities > plastid-encoded RNA polymerase (PEP) complex > regulatory co-factor components > component TAC16
Identifier: 15.6.1.2.3.6
Parent bin: RNA biosynthesis > organelle machinery > RNA polymerase activities > plastid-encoded RNA polymerase (PEP) complex > regulatory co-factor components
